A KEGG organism pathway
Organism: Halopiger xanaduensis (Prokaryotes > Archaea > Methanobacteriota > Halopiger)
Derived from the reference map by orthology, which does not show that the pathway is active here.

Reactions:
* Chloroacetic acid => Glycolate. Chloroacetic acid + H2O <=> Glycolate + Hydrochloric acid (R05287, EC 3.8.1.2). Catalysed by 2-haloacid dehalogenase: Halxa_0593, Halxa_1337.
* 4-Chlorocatechol => 5-Chloro-2-hydroxymuconic semialdehyde. 4-Chlorocatechol + Oxygen <=> 5-Chloro-2-hydroxymuconic semialdehyde (R05406, EC 1.13.11.2). Catalysed by catechol 2,3-dioxygenase: Halxa_3901.

This pathway is Chlorocyclohexane and chlorobenzene degradation - Halopiger xanaduensis.
KEGG pathway hxa00361
Class: Metabolism > Xenobiotics biodegradation and metabolism
